Isopentenyl diphosphate biosynthesis via DXP pathway in Candidatus [Bacteroides] periocalifornicus

Class: Isoprenoid biosynthesis. Proteins placed by automatic annotation (unreviewed entries).

Sub-pathway: isopentenyl diphosphate from 1-deoxy-D-xylulose 5-phosphate
Step 1 of 6: 1-deoxy-D-xylulose-5-phosphate reductoisomerase (EC 1.1.1.267). Genes: dxr (AL399_01720, A0A0Q4B9U8)
  2-C-methyl-D-erythritol 4-phosphate + NADP(+) = 1-deoxy-D-xylulose 5-phosphate + NADPH + H(+) [RHEA:13717]
Step 3 of 6: 4-(cytidine 5'-diphospho)-2-C-methyl-D-erythritol kinase (EC 2.7.1.148). Genes: ispE (AL399_01205, A0A0Q4B6S8)
  4-CDP-2-C-methyl-D-erythritol + ATP = 4-CDP-2-C-methyl-D-erythritol 2-phosphate + ADP + H(+) [RHEA:18437]
Step 4 of 6: 2-C-methyl-D-erythritol 2,4-cyclodiphosphate synthase (EC 4.6.1.12). Genes: ispF (AL399_01460, A0A0Q4BA09)
  4-CDP-2-C-methyl-D-erythritol 2-phosphate = 2-C-methyl-D-erythritol 2,4-cyclic diphosphate + CMP [RHEA:23864]
Step 5 of 6: (E)-4-hydroxy-3-methylbut-2-enyl-diphosphate synthase (flavodoxin) (EC 1.17.7.3). Genes: ispG (AL399_01120, A0A0Q4AZJ0)
  (2E)-4-hydroxy-3-methylbut-2-enyl diphosphate + oxidized [flavodoxin] + H2O + 2 H(+) = 2-C-methyl-D-erythritol 2,4-cyclic diphosphate + reduced [flavodoxin] [RHEA:43604]
Step 6 of 6: 4-hydroxy-3-methylbut-2-enyl diphosphate reductase (EC 1.17.7.4). Genes: ispH (AL399_08390, A0A0Q4B5I0)
  isopentenyl diphosphate + 2 oxidized [2Fe-2S]-[ferredoxin] + H2O = (2E)-4-hydroxy-3-methylbut-2-enyl diphosphate + 2 reduced [2Fe-2S]-[ferredoxin] + 2 H(+) [RHEA:24488]
  dimethylallyl diphosphate + 2 oxidized [2Fe-2S]-[ferredoxin] + H2O = (2E)-4-hydroxy-3-methylbut-2-enyl diphosphate + 2 reduced [2Fe-2S]-[ferredoxin] + 2 H(+) [RHEA:24825]
